Organism: Catalinimonas alkaloidigena. Proteins placed by automatic annotation (unreviewed entries).

Sub-pathway: nicotinate D-ribonucleotide from nicotinate
Step 1 of 1: nicotinate phosphoribosyltransferase (EC 6.3.4.21). Genes: SAMN05421823_102425 (A0A1G9AW29)
  5-phospho-alpha-D-ribose 1-diphosphate + nicotinate + ATP + H2O = nicotinate beta-D-ribonucleotide + ADP + phosphate + diphosphate [RHEA:36163]

Sub-pathway: quinolinate from L-kynurenine
Step 1 of 3: kynurenine 3-monooxygenase (EC 1.14.13.9). Genes: kmo (SAMN05421823_103220, A0A1G9DQZ5)
  L-kynurenine + NADPH + O2 + H(+) = 3-hydroxy-L-kynurenine + NADP(+) + H2O [RHEA:20545]
Step 2 of 3: kynureninase (EC 3.7.1.3). Genes: kynU (SAMN05421823_103707, A0A1G9F8Q0)
  L-kynurenine + H2O = anthranilate + L-alanine + H(+) [RHEA:16813]
  3-hydroxy-L-kynurenine + H2O = 3-hydroxyanthranilate + L-alanine + H(+) [RHEA:25143]
Step 3 of 3: 3-hydroxyanthranilate 3,4-dioxygenase (EC 1.13.11.6). Genes: nbaC (SAMN05421823_103338, A0A1G9E3C8)
  3-hydroxyanthranilate + O2 = (2Z,4Z)-2-amino-3-carboxymuconate 6-semialdehyde [RHEA:17953]

Sub-pathway: nicotinate D-ribonucleotide from quinolinate
Step 1 of 1: nicotinate-nucleotide diphosphorylase (carboxylating) (EC 2.4.2.19). Genes: SAMN05421823_107228 (A0A1G9M2A9)
  nicotinate beta-D-ribonucleotide + CO2 + diphosphate = quinolinate + 5-phospho-alpha-D-ribose 1-diphosphate + 2 H(+) [RHEA:12733]

Sub-pathway: deamido-NAD(+) from nicotinate D-ribonucleotide
Step 1 of 1: nicotinate-nucleotide adenylyltransferase (EC 2.7.7.18). Genes: nadD (SAMN05421823_102689, A0A1G9BSQ5)
  nicotinate beta-D-ribonucleotide + ATP + H(+) = deamido-NAD(+) + diphosphate [RHEA:22860]

Sub-pathway: NAD(+) from deamido-NAD(+) (L-Gln route)
Step 1 of 1: NAD(+) synthase (glutamine-hydrolyzing) (EC 6.3.5.1). Genes: nadE (SAMN05421823_10159, A0A1G8WEQ8)
  deamido-NAD(+) + L-glutamine + ATP + H2O = L-glutamate + AMP + diphosphate + NAD(+) + H(+) [RHEA:24384]

Pathway: NAD(+) biosynthesis (cofactor biosynthesis) in Catalinimonas alkaloidigena.
